IMP biosynthesis via de novo pathway in Nonlabens xylanidelens

Class: Purine metabolism. Proteins placed by automatic annotation (unreviewed entries).

Sub-pathway: IMP from 5-formamido-1-(5-phospho-D-ribosyl)imidazole-4-carboxamide
Step 1 of 1: IMP cyclohydrolase (EC 3.5.4.10); phosphoribosylaminoimidazolecarboxamide formyltransferase (EC 2.1.2.3). Genes: purH (LY01_00933, A0A2S6IST5)
  IMP + H2O = 5-formamido-1-(5-phospho-D-ribosyl)imidazole-4-carboxamide [RHEA:18445]
  (6R)-10-formyltetrahydrofolate + 5-amino-1-(5-phospho-beta-D-ribosyl)imidazole-4-carboxamide = 5-formamido-1-(5-phospho-D-ribosyl)imidazole-4-carboxamide + (6S)-5,6,7,8-tetrahydrofolate [RHEA:22192]

Sub-pathway: N(1)-(5-phospho-D-ribosyl)glycinamide from 5-phospho-alpha-D-ribose 1-diphosphate
Step 2 of 2: phosphoribosylamine--glycine ligase (EC 6.3.4.13). Genes: purD (LY01_00464, A0A2S6IR45)
  5-phospho-beta-D-ribosylamine + glycine + ATP = N(1)-(5-phospho-beta-D-ribosyl)glycinamide + ADP + phosphate + H(+) [RHEA:17453]

Sub-pathway: N(2)-formyl-N(1)-(5-phospho-D-ribosyl)glycinamide from N(1)-(5-phospho-D-ribosyl)glycinamide (10-formyl THF route)
Step 1 of 1: phosphoribosylglycinamide formyltransferase 1 (EC 2.1.2.2). Genes: purN (LY01_00360, A0A2S6IQL4)
  N(1)-(5-phospho-beta-D-ribosyl)glycinamide + (6R)-10-formyltetrahydrofolate = N(2)-formyl-N(1)-(5-phospho-beta-D-ribosyl)glycinamide + (6S)-5,6,7,8-tetrahydrofolate + H(+) [RHEA:15053]

Sub-pathway: 5-amino-1-(5-phospho-D-ribosyl)imidazole from N(2)-formyl-N(1)-(5-phospho-D-ribosyl)glycinamide
Step 1 of 2: phosphoribosylformylglycinamidine synthase (EC 6.3.5.3). Genes: purL (LY01_02258, A0A2S6IIM7)
  N(2)-formyl-N(1)-(5-phospho-beta-D-ribosyl)glycinamide + L-glutamine + ATP + H2O = 2-formamido-N(1)-(5-O-phospho-beta-D-ribosyl)acetamidine + L-glutamate + ADP + phosphate + H(+) [RHEA:17129]
Step 2 of 2: phosphoribosylformylglycinamidine cyclo-ligase (EC 6.3.3.1). Genes: LY01_01776 (A0A2S6ILB5)
  2-formamido-N(1)-(5-O-phospho-beta-D-ribosyl)acetamidine + ATP = 5-amino-1-(5-phospho-beta-D-ribosyl)imidazole + ADP + phosphate + H(+) [RHEA:23032]

Sub-pathway: 5-amino-1-(5-phospho-D-ribosyl)imidazole-4-carboxylate from 5-amino-1-(5-phospho-D-ribosyl)imidazole (N5-CAIR route)
Step 1 of 2: 5-(carboxyamino)imidazole ribonucleotide synthase (EC 6.3.4.18). Genes: purK (LY01_00960, A0A2S6IS87)
  5-amino-1-(5-phospho-beta-D-ribosyl)imidazole + hydrogencarbonate + ATP = 5-carboxyamino-1-(5-phospho-D-ribosyl)imidazole + ADP + phosphate + 2 H(+) [RHEA:19317]
Step 2 of 2: 5-(carboxyamino)imidazole ribonucleotide mutase (EC 5.4.99.18). Genes: purE (LY01_01589, A0A2S6IKY6)
  5-carboxyamino-1-(5-phospho-D-ribosyl)imidazole + H(+) = 5-amino-1-(5-phospho-D-ribosyl)imidazole-4-carboxylate [RHEA:13193]

Sub-pathway: 5-amino-1-(5-phospho-D-ribosyl)imidazole-4-carboxamide from 5-amino-1-(5-phospho-D-ribosyl)imidazole-4-carboxylate
Step 1 of 2: phosphoribosylaminoimidazolesuccinocarboxamide synthase (EC 6.3.2.6). Genes: purC (LY01_02185, A0A2S6IIB5)
  5-amino-1-(5-phospho-D-ribosyl)imidazole-4-carboxylate + L-aspartate + ATP = (2S)-2-[5-amino-1-(5-phospho-beta-D-ribosyl)imidazole-4-carboxamido]succinate + ADP + phosphate + 2 H(+) [RHEA:22628]
Step 2 of 2: adenylosuccinate lyase (EC 4.3.2.2). Genes: LY01_01629 (A0A2S6IL29)
  (2S)-2-[5-amino-1-(5-phospho-beta-D-ribosyl)imidazole-4-carboxamido]succinate = 5-amino-1-(5-phospho-beta-D-ribosyl)imidazole-4-carboxamide + fumarate [RHEA:23920]
  N(6)-(1,2-dicarboxyethyl)-AMP = fumarate + AMP [RHEA:16853]
